Transport, Outer Membrane Porin in Streptomyces qinglanensis CGMCC 4 6825
Subsystem of EMBL GEMs Streptomyces qinglanensis CGMCC 4 6825, a genome-scale metabolic model of Streptomyces qinglanensis CGMCC 4 6825. It holds 89 reactions and 2 genes.
The model file names no subsystems; reactions are grouped by the subsystem or pathway that their identifiers have in BiGG, VMH, KEGG or MetaCyc, so a group may be only a fragment of its pathway.

1. LalaDgluMdap (tripeptide) transport via diffusion (extracellular to periplasm) (3PEPTtex)
   L-alanine-D-glutamate-meso-2,6-diaminoheptanedioate [extracellular space] <-> L-alanine-D-glutamate-meso-2,6-diaminoheptanedioate [periplasm]

2. Acetate transport via diffusion (extracellular to periplasm) (ACtex)
   Acetate [extracellular space] <-> Acetate [periplasm]
   Genes: WP_075001780.1

3. Adenine transport via diffusion (extracellular to periplasm) (ADEtex)
   Adenine [extracellular space] <-> Adenine [periplasm]

4. Agmatine transport via diffusion (extracellular to periplasm) (AGMtex)
   Agmatine [extracellular space] <-> Agmatine [periplasm]

5. Alpha-ketoglutarate transport via diffusion (extracellular to periplasm) (AKGtex)
   2-Oxoglutarate [extracellular space] <-> 2-Oxoglutarate [periplasm]

6. L-alanine transport via diffusion (extracellular to periplasm) (ALAtex)
   L-Alanine [extracellular space] <-> L-Alanine [periplasm]

7. GlcNAc-anhMurNAc transport via diffusion (extracellular to periplasm) (ANHGMtex)
   N-Acetyl-D-glucosamine(anhydrous)N-Acetylmuramic acid [extracellular space] <-> N-Acetyl-D-glucosamine(anhydrous)N-Acetylmuramic acid [periplasm]

8. L-arabinose transport via diffusion (extracellular to periplasm) (ARBtex)
   L-Arabinose [extracellular space] <-> L-Arabinose [periplasm]

9. L-arginine transport via diffusion (extracellular to periplasm) (ARGtex)
   L-Arginine [extracellular space] <-> L-Arginine [periplasm]

10. L-ascorbate transport via diffusion (extracellular to periplasm) (ASCBtex)
   L-Ascorbate [extracellular space] <-> L-Ascorbate [periplasm]

11. Arsenite transport via diffusion (extracellular to periplasm) (ASO3tex)
   Arsenite [extracellular space] <-> Arsenite [periplasm]

12. Beta-alanine transport via diffusion (extracellular to periplasm) (BALAtex)
   Beta-Alanine [extracellular space] <-> Beta-Alanine [periplasm]

13. Butanesulfonate transport via diffusion (extracellular to periplasm) (BUTSO3tex)
   Butanesulfonate [extracellular space] <-> Butanesulfonate [periplasm]
   Genes: WP_075001780.1

14. Butyrate transport via diffusion (extracellular to periplasm) (BUTtex)
   Butyrate (n-C4:0) [extracellular space] <-> Butyrate (n-C4:0) [periplasm]
   Genes: WP_075001780.1

15. Calcium (Ca+2) transport via diffusion (extracellular to periplasm) (CA2tex), EC 3.6.3.8
   Calcium [extracellular space] <-> Calcium [periplasm]
   Genes: WP_075001780.1

16. Cadmium (Cd+2) transport via diffusion (extracellular to periplasm) (CD2tex)
   Cadmium [extracellular space] <-> Cadmium [periplasm]
   Genes: WP_075001780.1

17. Choline transport via diffusion (extracellular to periplasm) (CHLtex)
   Choline [extracellular space] <-> Choline [periplasm]

18. Chitobiose transport via diffusion (extracellular to periplasm) (CHTBStex)
   N,N'-diacetylchitobiose [extracellular space] <-> N,N'-diacetylchitobiose [periplasm]

19. Citrate transport via diffusion (extracellular to periplasm) (CITtex)
   Citrate [extracellular space] <-> Citrate [periplasm]

20. Cellobiose transport transport via diffusion extracellular to periplasm (CLBtex)
   Cellobiose [extracellular space] <-> Cellobiose [periplasm]
   Genes: WP_075001503.1

21. Cellobiose transport via permease (CLBtpp)
   Cellobiose [periplasm] -> Cellobiose [cytosol]

22. Chloride (Cl-1) transport via diffusion (extracellular to periplasm) (CLtex)
   Chloride [extracellular space] <-> Chloride [periplasm]
   Genes: WP_075001780.1

23. CO2 transport via diffusion (extracellular to periplasm) (CO2tex)
   CO2 [extracellular space] <-> CO2 [periplasm]
   Genes: WP_075001780.1

24. Cobalt (Co+2) transport via diffusion (extracellular to periplasm) (COBALT2tex)
   Co2+ [extracellular space] <-> Co2+ [periplasm]
   Genes: WP_075001780.1

25. L-carnitine transport via diffusion (extracellular to periplasm) (CRNtex)
   L-Carnitine [extracellular space] <-> L-Carnitine [periplasm]

26. Copper (Cu+2) transport via diffusion (extracellular to periplasm) (CU2tex)
   Cu2+ [extracellular space] <-> Cu2+ [periplasm]
   Genes: WP_075001780.1

27. Copper (Cu+1) transport via diffusion (extracellular to periplasm) (CUtex)
   Cu+ [extracellular space] <-> Cu+ [periplasm]
   Genes: WP_075001780.1

28. D-arabinose transport via diffusion (extracellular to periplasm) (DARBtex)
   D Arabinose [extracellular space] <-> D Arabinose [periplasm]
   Genes: WP_075001503.1

29. Decanoate transport via diffusion (extracellular to periplasm) (DCAtex)
   Decanoate (n-C10:0) [extracellular space] <-> Decanoate (n-C10:0) [periplasm]

30. D-serine transport via diffusion (extracellular to periplasm) (DSERtex)
   D-Serine [extracellular space] <-> D-Serine [periplasm]

31. Ethanesulfonate transport via diffusion (extracellular to periplasm) (ETHSO3tex)
   Ethanesulfonate [extracellular space] <-> Ethanesulfonate [periplasm]
   Genes: WP_075001780.1

32. Ethanol transport via diffusion (extracellular to periplasm) (ETOHtex)
   Ethanol [extracellular space] <-> Ethanol [periplasm]
   Genes: WP_075001780.1

33. Iron (II) transport via diffusion (extracellular to periplasm) (FE2tex)
   Fe2+ [extracellular space] <-> Fe2+ [periplasm]
   Genes: WP_075001780.1

34. Iron (III) transport via diffusion (extracellular to periplasm) (FE3tex)
   Fe3+ [extracellular space] <-> Fe3+ [periplasm]
   Genes: WP_075001780.1

35. Formate transport via diffusion (extracellular to periplasm) (FORtex)
   Formate [extracellular space] <-> Formate [periplasm]
   Genes: WP_075001780.1

36. Glycero-3-phosphocholine transport via diffusion (extracellular to periplasm) (G3PCtex)
   Sn-Glycero-3-phosphocholine [extracellular space] <-> Sn-Glycero-3-phosphocholine [periplasm]

37. Glycero-3-phosphoethanolamine transport via diffusion (extracellular to periplasm) (G3PEtex)
   Sn-Glycero-3-phosphoethanolamine [extracellular space] <-> Sn-Glycero-3-phosphoethanolamine [periplasm]

38. Glycerophoglycerol transport via diffusion (extracellular to periplasm) (G3PGtex)
   Glycerophosphoglycerol [extracellular space] <-> Glycerophosphoglycerol [periplasm]

39. Glycero-3-phospho-1-inositol transport via diffusion (extracellular to periplasm) (G3PItex)
   Sn-Glycero-3-phospho-1-inositol [extracellular space] <-> Sn-Glycero-3-phospho-1-inositol [periplasm]

40. Glycerophosphserine transport via diffusion (extracellular to periplasm) (G3PStex)
   Glycerophosphoserine [extracellular space] <-> Glycerophosphoserine [periplasm]

41. D-galacturonate transport via diffusion (extracellular to periplasm) (GALURtex)
   D-Galacturonate [extracellular space] <-> D-Galacturonate [periplasm]
   Genes: WP_075001780.1

42. Glucose transport via diffusion (extracellular to periplasm) (GLCtex)
   D-Glucose [extracellular space] <-> D-Glucose [periplasm]

43. D-glucuronat transport via diffusion (extracellular to periplasm) (GLCURtex)
   D-Glucuronate [extracellular space] <-> D-Glucuronate [periplasm]
   Genes: WP_075001780.1

44. Glycine betaine transport via diffusion (extracellular to periplasm) (GLYBtex)
   Glycine betaine [extracellular space] <-> Glycine betaine [periplasm]

45. Glycerol transport via diffusion (extracellular to periplasm) (GLYCtex)
   Glycerol [extracellular space] <-> Glycerol [periplasm]
   Genes: WP_075001780.1

46. Glycine transport via diffusion (extracellular to periplasm) (GLYtex)
   Glycine [extracellular space] <-> Glycine [periplasm]

47. H2O transport via diffusion (extracellular to periplasm) (H2Otex)
   H2O [extracellular space] <-> H2O [periplasm]
   Genes: WP_075001780.1 (can also be spontaneous)

48. H2s transport via diffusion (extracellular to periplasm) (H2Stex)
   Hydrogen sulfide [extracellular space] <-> Hydrogen sulfide [periplasm]

49. Hydrogen transport via diffusion (extracellular to periplasm) (H2tex)
   H2 [extracellular space] <-> H2 [periplasm]
   Genes: WP_075001780.1

50. L-histidine transport via diffusion (extracellular to periplasm) (HIStex)
   L-Histidine [extracellular space] <-> L-Histidine [periplasm]

51. Proton transport via diffusion (extracellular to periplasm) (Htex)
   H+ [extracellular space] <-> H+ [periplasm]
   Genes: WP_075001780.1

52. Hypoxanthine transport via diffusion (extracellular to periplasm) (HYXNtex)
   Hypoxanthine [extracellular space] <-> Hypoxanthine [periplasm]
   Genes: WP_075001780.1

53. Citrate transport via diffusion extracellular to periplasm (ICITtex)
   Isocitrate [extracellular space] <-> Isocitrate [periplasm]

54. L-isoleucine transport via diffusion (extracellular to periplasm) (ILEtex)
   L-Isoleucine [extracellular space] <-> L-Isoleucine [periplasm]
   Genes: WP_075001780.1

55. Inositol transport via diffusion (extracellular to periplasm) (INSTtex)
   Myo-Inositol [extracellular space] <-> Myo-Inositol [periplasm]

56. Isethionate transport via diffusion (extracellular to periplasm) (ISETACtex)
   Isethionic acid [extracellular space] <-> Isethionic acid [periplasm]
   Genes: WP_075001780.1

57. Potassium transport via diffusion (extracellular to periplasm) (Ktex)
   Potassium [extracellular space] <-> Potassium [periplasm]
   Genes: WP_075001780.1

58. L-leucine transport via diffusion (extracellular to periplasm) (LEUtex)
   L-Leucine [extracellular space] <-> L-Leucine [periplasm]
   Genes: WP_075001780.1

59. L-lysine transport via diffusion (extracellular to periplasm) (LYStex)
   L-Lysine [extracellular space] <-> L-Lysine [periplasm]
   Genes: WP_075001780.1

60. Melibiose transport via diffusion (extracellular to periplasm) (MELIBtex)
   Melibiose [extracellular space] <-> Melibiose [periplasm]

61. Methanol transport via diffusion (extracellular to periplasm) (MEOHtex)
   Methanol [extracellular space] <-> Methanol [periplasm]
   Genes: WP_075001780.1

62. Magnesium (Mg+2) transport via diffusion (extracellular to periplasm) (MG2tex)
   Magnesium [extracellular space] <-> Magnesium [periplasm]
   Genes: WP_075001780.1

63. Manganese (Mn+2) transport via diffusion (extracellular to periplasm) (MNtex)
   Mn2+ [extracellular space] <-> Mn2+ [periplasm]
   Genes: WP_075001780.1

64. Methanesulfonate transport via diffusion (extracellular to periplasm) (MSO3tex)
   Methanesulfonate [extracellular space] <-> Methanesulfonate [periplasm]
   Genes: WP_075001780.1

65. Sodium transport via diffusion (extracellular to periplasm) (NAtex)
   Sodium [extracellular space] <-> Sodium [periplasm]
   Genes: WP_075001780.1

66. Ammonia transport via diffusion (extracellular to periplasm) (NH4tex)
   Ammonium [extracellular space] <-> Ammonium [periplasm]
   Genes: WP_075001780.1 (can also be spontaneous)

67. Nickel transport via diffusion (extracellular to periplasm) (NI2tex)
   Nickel [extracellular space] <-> Nickel [periplasm]
   Genes: WP_075001780.1

68. Nitrite transport via diffusion (extracellular to periplasm) (NO2tex)
   Nitrite [extracellular space] <-> Nitrite [periplasm]
   Genes: WP_075001780.1

69. Nitrate transport via diffusion (extracellular to periplasm) (NO3tex)
   Nitrate [extracellular space] <-> Nitrate [periplasm]
   Genes: WP_075001780.1

70. Octanoate transport via diffusion (extracellular to periplasm) (OCTAtex)
   Octanoate (n-C8:0) [extracellular space] <-> Octanoate (n-C8:0) [periplasm]

71. Phosphate transport via diffusion (extracellular to periplasm) (PItex)
   Phosphate [extracellular space] <-> Phosphate [periplasm]
   Genes: WP_075001780.1

72. Propionate transport via diffusion (PPAtex)
   Propionate (n-C3:0) [extracellular space] <-> Propionate (n-C3:0) [periplasm]
   Genes: WP_075001780.1

73. L-Prolinylglycine transport via diffusion (extracellular to periplasm) (PROGLYtex)
   L-Prolinylglycine [extracellular space] <-> L-Prolinylglycine [periplasm]

74. Pyruvate transport via diffusion (extracellular to periplasm) (PYRtex)
   Pyruvate [extracellular space] <-> Pyruvate [periplasm]
   Genes: WP_075001780.1

75. Raffinose transport transport via diffusion extracellular to periplasm (RAFFtex)
   Raffinose [extracellular space] <-> Raffinose [periplasm]
   Genes: WP_075001503.1

76. Ribose transport via diffusion (extracellular to periplasm) (RIBtex)
   D-Ribose [extracellular space] <-> D-Ribose [periplasm]

77. Salicin transport transport via diffusion extracellular to periplasm (SALCNtex)
   Salicin [extracellular space] <-> Salicin [periplasm]
   Genes: WP_075001503.1

78. Shikimate transport via diffusion (extracellular to periplasm) (SKMtex)
   Shikimate [extracellular space] <-> Shikimate [periplasm]

79. Sulfite transport via diffusion (extracellular to periplasm) (SO3tex)
   Sulfite [extracellular space] <-> Sulfite [periplasm]
   Genes: WP_075001780.1

80. Sulfate transport via diffusion (extracellular to periplasm) (SO4tex)
   Sulfate [extracellular space] <-> Sulfate [periplasm]
   Genes: WP_075001780.1

81. Spermidine transport via diffusion (extracellular to periplasm) (SPMDtex)
   Spermidine [extracellular space] <-> Spermidine [periplasm]

82. Sulfoaceate transport via diffusion (extracellular to periplasm) (SULFACtex)
   Sulfoacetate [extracellular space] <-> Sulfoacetate [periplasm]
   Genes: WP_075001780.1

83. D-tartrate transport via diffusion (extracellular to periplasm) (TARTRDtex)
   D-tartrate [extracellular space] <-> D-tartrate [periplasm]

84. Taurine transport via diffusion (extracellular to periplasm) (TAURtex)
   Taurine [extracellular space] <-> Taurine [periplasm]
   Genes: WP_075001780.1

85. Thiosulfate transport via diffusion (extracellular to periplasm) (TSULtex)
   Thiosulfate [extracellular space] <-> Thiosulfate [periplasm]
   Genes: WP_075001780.1

86. UMP transport via diffusion (extracellular to periplasm) (UMPtex)
   UMP [extracellular space] <-> UMP [periplasm]

87. Uracil transport via diffusion (extracellular to periplasm) (URAtex)
   Uracil [extracellular space] <-> Uracil [periplasm]

88. L-valine transport via diffusion (extracellular to periplasm) (VALtex)
   L-Valine [extracellular space] <-> L-Valine [periplasm]
   Genes: WP_075001780.1

89. Zinc (Zn+2) transport via diffusion (extracellular to periplasm) (Zn2tex)
   Zinc [extracellular space] <-> Zinc [periplasm]
   Genes: WP_075001780.1